Beta-alanine biosynthesis I

Organism: Glycine soja
Source: Plant Reactome R-GSO-1119567; GO: beta-alanine biosynthetic process (GO:0019483)

Inferred computationally, by protein orthology, from the curated rice pathway; names of forms and residue numbers follow that pathway's proteins.

Parent pathway: Amino acid biosynthesis

Steps, following the curated links (steps without a link are placed after those that make their inputs):

Step 1: Conversion of spermidine to spermine
SPM + H2O2 + 3-aminopropionaldehyde → O2 + SPN + H2O
Takes place in: cytosol
Catalysed by: Homologues of PAO1 [plasma membrane], spermine oxidase activity (EC 1.5.3.16)
Where:
  SPM = spermidine(3+)
  3-aminopropionaldehyde = 3-aminopropanal
  SPN = spermine(4+)
  Homologues of PAO1 = any of LOC114381343, LOC114368651, LOC114388459, LOC114392638

Step 2: Conversion of spermine to spermidine
SPN + O2 + H2O → SPM + H2O2 + 3-aminopropionaldehyde
Takes place in: cytosol
Catalysed by: Homologues of PAO6 [plasma membrane], spermine oxidase activity (EC 1.5.3.16)
Where:
  Homologues of PAO6 = any of LOC114369377, LOC114370240, LOC114387236

Step 3: Conversion of spermidine to 1,3-diaminopropane
H2O + hydrogen acceptor + SPM → hydrogen donor + 4-aminobutanal + 1,3-diaminopropane
Takes place in: cytosol
Catalysed by: Homologues of PAO6 [plasma membrane], obsolete spermidine oxidase (propane-1,3-diamine-forming) activity (EC 1.5.3.14)
Where:
  1,3-diaminopropane = trimethylenediamine
Followed by: step 4

Step 4: Conversion of 1,3-diaminopropane to 3-aminopropionaldehyde
1,3-diaminopropane + H2O + O2 → 3-aminopropionaldehyde + NH3 + H2O2
Takes place in: cytosol
Catalysed by: Homologues of Amine oxidase, primary methylamine oxidase activity (EC 1.4.3.21)
Where:
  Homologues of Amine oxidase = any of LOC114402291, LOC114402704, LOC114412254, LOC114387645, LOC114394257, LOC114402241
Followed by: step 5

Step 5: Conversion of 3-aminopropionaldehyde to beta-alanine
3-aminopropionaldehyde + NAD(P)+ + H2O → b-Ala + NAD(P)H
Takes place in: cytosol
Catalysed by: Homologues of Aldehyde dehydrogenase, aldehyde dehydrogenase (NAD+) activity (EC 1.2.1.3)
Where:
  NAD(P)+ = any of NAD+, NADP+
  b-Ala = beta-alanine zwitterion
  NAD(P)H = any of NADH, NADPH
  Homologues of Aldehyde dehydrogenase = any of LOC114367858, LOC114386830
Leads on, in another pathway, to: Beta-alanine methylation (in Beta-alanine betaine biosynthesis); Beta-alanine betaine biosynthesis

Members (15): LOC114367858, LOC114368651, LOC114369377, LOC114370240, LOC114381343, LOC114386830, LOC114387236, LOC114387645, LOC114388459, LOC114392638, LOC114394257, LOC114402241, LOC114402291, LOC114402704, LOC114412254